Protein sumoylation in Phyllostomus discolor

Class: Protein modification. Proteins placed by automatic annotation (unreviewed entries).

Other members. Genes: PIAS3 (A0A6J2KT91), PIAS1 (A0A6J2L767), PIAS4 (A0A6J2M6A8), PIAS2 (A0A6J2MJ96), UBA2 (A0A6J2MYF3), NSMCE2 (A0A6J2ND57)
